One subsystem of EMBL GEMs Dethiosulfovibrio peptidovorans DSM 11002, a genome-scale metabolic model of Dethiosulfovibrio peptidovorans DSM 11002: 12 reactions and 11 genes.
The model file names no subsystems; reactions are grouped by the subsystem or pathway that their identifiers have in BiGG, VMH, KEGG or MetaCyc, so a group may be only a fragment of its pathway.

1. Acetylornithine deacetylase, EC 3.5.1.14, 3.5.1.16
   N2-Acetyl-L-ornithine + H2O => Acetate + L Ornithine  (cytosol)
   Genes: WP_040383073.1

2. N6 acetyl LL 2 6 diaminoheptanedioate amidohydrolase
   H2O + N6 Acetyl LL 2 6 diaminopimelate <=> LL-2,6-Diaminoheptanedioate + Acetate  (cytosol)

3. Ornithine carbamoyltransferase, EC 2.1.3.3
   Carbamoyl phosphate + L Ornithine <=> L-Citrulline + H+ + Phosphate  (cytosol)
   Genes: WP_005660117.1

4. Tetrahydrodipicolinate acetyltransferase, EC 2.3.1.-, 2.3.1.89
   Acetyl-CoA + H2O + 2,3,4,5-Tetrahydrodipicolinate => CoA + N Acetyl L 2 amino 6 oxopimelate  (cytosol)
   Genes: WP_005660625.1

5. Acetyl L L diaminopimelate aminotransferase
   L-Glutamate + N Acetyl L 2 amino 6 oxopimelate => 2-Oxoglutarate + N6 Acetyl LL 2 6 diaminopimelate  (cytosol)
   Genes: WP_005659449.1

6. D alanyl aminopeptidase, EC 3.4.13.22
   D-Alanyl-D-alanine + H2O => 2 D-Alanine  (extracellular space)
   Genes: WP_005660800.1

7. Dihydroxy acid dehydratase  2 3 dihydroxy 3 methylpentanoate
   (R)-2,3-Dihydroxy-3-methylpentanoate => H2O + R 2 Oxo 3 methylpentanoate  (cytosol)
   Genes: WP_005658699.1

8. Isoleucine dehydrogenase, EC 1.4.1.20, 1.4.1.9
   H2O + L-Isoleucine + NAD+ <=> H+ + NADH + Ammonium + R 2 Oxo 3 methylpentanoate  (cytosol)

9. Imidazole glycerol 3 phosphate synthase, EC 2.4.2.-, 4.1.3.-, 4.3.2.
   L-Glutamine + 5-[(5-phospho-1-deoxyribulos-1-ylamino)methylideneamino]-1-(5-phosphoribosyl)imidazole-4-carboxamide => 5-Amino-1-(5-Phospho-D-ribosyl)imidazole-4-carboxamide + D-erythro-1-(Imidazol-4-yl)glycerol 3-phosphate + L-Glutamate + 2 H+  (cytosol)
   Genes: WP_005661811.1

10. Histidinol phosphate transaminase, EC 2.6.1.9
   L-Glutamate + 3-(Imidazol-4-yl)-2-oxopropyl phosphate => 2-Oxoglutarate + H+ + L-Histidinol phosphate  (cytosol)
   Genes: WP_005659692.1 or WP_005661814.1

11. Imidazolonepropionase, EC 3.5.2, 3.5.2.7
   H2O + 4-Imidazolone-5-propanoate => N-Formimidoyl-L-glutamate  (cytosol)
   Genes: WP_005661061.1

12. Phosphoribosyl AMP cyclohydrolase, EC 3.5.4.19
   H+ + H2O + 1-(5-Phosphoribosyl)-AMP => 1-(5-Phosphoribosyl)-5-[(5-phosphoribosylamino)methylideneamino]imidazole-4-carboxamide  (cytosol)
   Genes: WP_005661809.1

Genes: WP_040383073.1, WP_005660625.1, WP_005659449.1, WP_005660800.1, WP_005658699.1, WP_005659692.1, WP_005661814.1, WP_005661811.1, WP_005661061.1, WP_005660117.1, WP_005661809.1

Subsystem: Amino acids and related molecules